A KEGG organism pathway
Organism: Vreelandella sp. SM1641 (Prokaryotes > Bacteria > other Gammaproteobacteria > Vreelandella)
Derived from the reference map by orthology, which does not show that the pathway is active here.

## Reaction sequence 1
(1) Oxaloacetate + Propanoyl-CoA <=> 2-Methylcitrate. 2-Methylcitrate + CoA <=> Propanoyl-CoA + Oxaloacetate + H2O (R00931, EC 2.3.3.5). Catalysed by 2-methylcitrate synthase: prpC (V8F66_07430).
(2) 2-Methylcitrate => 2-Methyl-trans-aconitate. 2-Methylcitrate <=> 2-Methyl-trans-aconitate + H2O (R11263, EC 4.2.1.117). Catalysed by 2-methylcitrate dehydratase (2-methyl-trans-aconitate forming): acnD (V8F66_07435).
(3) 2-Methyl-trans-aconitate <=> (Z)-But-2-ene-1,2,3-tricarboxylate (R11264, EC 5.3.3.-). Catalysed by 2-methylaconitate isomerase: prpF (V8F66_07440).
* Alternative to steps 2-3: 2-Methylcitrate => (Z)-But-2-ene-1,2,3-tricarboxylate. 2-Methylcitrate <=> (Z)-But-2-ene-1,2,3-tricarboxylate + H2O (R04424, EC 4.2.1.79). Catalysed by 2-methylcitrate dehydratase: prpD (V8F66_07445).
(4) (Z)-But-2-ene-1,2,3-tricarboxylate <=> (2S,3R)-3-Hydroxybutane-1,2,3-tricarboxylate. (2S,3R)-3-Hydroxybutane-1,2,3-tricarboxylate <=> (Z)-But-2-ene-1,2,3-tricarboxylate + H2O (R04425, EC 4.2.1.99). Catalysed by aconitate hydratase 2 / 2-methylisocitrate dehydratase: acnB (V8F66_11700); aconitate hydratase A / 2-methylisocitrate dehydratase: acnA (V8F66_17515).
(5) (2S,3R)-3-Hydroxybutane-1,2,3-tricarboxylate <=> Succinate. (2S,3R)-3-Hydroxybutane-1,2,3-tricarboxylate <=> Pyruvate + Succinate (R00409, EC 4.1.3.30). Catalysed by isocitrate/methylisocitrate lyase: V8F66_06115; methylisocitrate lyase: prpB (V8F66_07425).
(6) Succinate => Fumarate. Quinone + Succinate <=> Hydroquinone + Fumarate (R02164, EC 1.3.5.1). Catalysed by succinate dehydrogenase flavoprotein subunit: sdhA (V8F66_05860); succinate dehydrogenase iron-sulfur subunit: V8F66_05865; succinate dehydrogenase cytochrome b subunit: sdhC (V8F66_05850); succinate dehydrogenase membrane anchor subunit: sdhD (V8F66_05855); succinate dehydrogenase flavoprotein subunit: frdA (V8F66_18580); succinate dehydrogenase iron-sulfur subunit: V8F66_18575; succinate dehydrogenase subunit C: V8F66_18570; succinate dehydrogenase subunit D: frdD (V8F66_18565).
(7) Fumarate => (S)-Malate. (S)-Malate <=> Fumarate + H2O (R01082, EC 4.2.1.2). Catalysed by fumarate hydratase, class I: V8F66_10610; fumarate hydratase, class II: V8F66_11855.
(8) (S)-Malate => Oxaloacetate. (S)-Malate + NAD+ <=> Oxaloacetate + NADH + H+ (R00342, EC 1.1.1.37). Catalysed by malate dehydrogenase: V8F66_17310.

## Further reactions
* Propenoyl-CoA <=> 3-Hydroxypropionyl-CoA. 3-Hydroxypropionyl-CoA <=> Propenoyl-CoA + H2O (R03045, EC 4.2.1.17). Catalysed by 3-hydroxyacyl-CoA dehydrogenase / enoyl-CoA hydratase / 3-hydroxybutyryl-CoA epimerase / enoyl-CoA isomerase: fadB (V8F66_13045).
* 3-Oxopropanoate => Acetyl-CoA. 3-Oxopropanoate + CoA + NAD+ <=> Acetyl-CoA + CO2 + NADH + H+ (R00705, EC 1.2.1.18, 1.2.1.27). Catalysed by malonate-semialdehyde dehydrogenase (acetylating) / methylmalonate-semialdehyde dehydrogenase: V8F66_14625, V8F66_14965, V8F66_18535.
* 3-Oxopropanoate => Acetyl-CoA. 3-Oxopropanoate + CoA + NADP+ <=> Acetyl-CoA + CO2 + NADPH + H+ (R00706, EC 1.2.1.18). Catalysed by malonate-semialdehyde dehydrogenase (acetylating) / methylmalonate-semialdehyde dehydrogenase: V8F66_14625, V8F66_14965, V8F66_18535.
* Propanoyl-CoA <=> Propionyladenylate. Propionyladenylate + CoA <=> AMP + Propanoyl-CoA (R00926, EC 6.2.1.1, 6.2.1.17). Catalysed by acetyl-CoA synthetase: V8F66_13180, acs (V8F66_16630); propionyl-CoA synthetase: V8F66_11120.
* Propionyladenylate <=> Propanoate. ATP + Propanoate <=> Diphosphate + Propionyladenylate (R01354, EC 6.2.1.1, 6.2.1.17). Catalysed by acetyl-CoA synthetase: V8F66_13180, acs; propionyl-CoA synthetase: V8F66_11120.
* Propanoate <=> Propanoyl-CoA. ATP + Propanoate + CoA <=> ADP + Orthophosphate + Propanoyl-CoA (R00920, EC 6.2.1.13). Catalysed by acetate---CoA ligase (ADP-forming): V8F66_21145.
* Propanoyl phosphate <=> Propanoyl-CoA. Propanoyl-CoA + Orthophosphate <=> Propanoyl phosphate + CoA (R00921, EC 2.3.1.8). Catalysed by phosphate acetyltransferase: V8F66_22430.
* Thiamin diphosphate + 2-Oxobutanoate => 2-(alpha-Hydroxypropyl)thiamine diphosphate. 2-Oxobutanoate + Thiamin diphosphate <=> 2-(alpha-Hydroxypropyl)thiamine diphosphate + CO2 (R10996, EC 1.2.4.4). Catalysed by 2-oxoisovalerate dehydrogenase E1 component subunit alpha: V8F66_11330; 2-oxoisovalerate dehydrogenase E1 component subunit beta: V8F66_11325.
* 2-(alpha-Hydroxypropyl)thiamine diphosphate + Enzyme N6-(lipoyl)lysine <=> Enzyme N6-(S-propyldihydrolipoyl)lysine + Thiamin diphosphate (R10997, EC 1.2.4.4). Catalysed by 2-oxoisovalerate dehydrogenase E1 component subunit alpha: V8F66_11330; 2-oxoisovalerate dehydrogenase E1 component subunit beta: V8F66_11325.
* Enzyme N6-(S-propyldihydrolipoyl)lysine => Enzyme N6-(dihydrolipoyl)lysine + Propanoyl-CoA. Propanoyl-CoA + Enzyme N6-(dihydrolipoyl)lysine <=> CoA + Enzyme N6-(S-propyldihydrolipoyl)lysine (R10998, EC 2.3.1.168). Catalysed by 2-oxoisovalerate dehydrogenase E2 component (dihydrolipoyl transacylase): V8F66_11320.
* Enzyme N6-(dihydrolipoyl)lysine => Enzyme N6-(lipoyl)lysine. Enzyme N6-(dihydrolipoyl)lysine + NAD+ <=> Enzyme N6-(lipoyl)lysine + NADH + H+ (R07618, EC 1.8.1.4). Catalysed by dihydrolipoyl dehydrogenase: lpdA (V8F66_05880), V8F66_10995.
* Propanoate <=> Propanoyl-CoA. Acetyl-CoA + Propanoate <=> Acetate + Propanoyl-CoA (R00928, EC 2.8.3.1). Catalysed by propionate CoA-transferase: V8F66_21185.
* Propanoate <=> Propanoyl phosphate. ATP + Propanoate <=> ADP + Propanoyl phosphate (R01353, EC 2.7.2.1). Catalysed by acetate kinase: V8F66_22435.
* 3-Oxopropanoate <=> beta-Alanine. L-Alanine + 3-Oxopropanoate <=> Pyruvate + beta-Alanine (R00907, EC 2.6.1.18). Catalysed by beta-alanine--pyruvate transaminase: V8F66_18540.
* beta-Alanine <=> 3-Oxopropanoate. beta-Alanine + 2-Oxoglutarate <=> 3-Oxopropanoate + L-Glutamate (R00908, EC 2.6.1.19). Catalysed by 4-aminobutyrate aminotransferase: gabT (V8F66_18720); 4-aminobutyrate aminotransferase / (S)-3-amino-2-methylpropionate transaminase / 5-aminovalerate transaminase: gabT (V8F66_03500).
* Acetyl-CoA => Malonyl-CoA. ATP + Acetyl-CoA + HCO3- <=> ADP + Orthophosphate + Malonyl-CoA (R00742, EC 6.4.1.2). Catalysed by acetyl-CoA carboxylase, biotin carboxylase subunit: accC (V8F66_09875); acetyl-CoA carboxylase carboxyl transferase subunit alpha: accA (V8F66_02535); acetyl-CoA carboxylase carboxyl transferase subunit beta: accD (V8F66_11965); acetyl-CoA carboxylase biotin carboxyl carrier protein: accB (V8F66_09880).
* Malonyl-CoA => Acetyl-CoA. Malonyl-CoA <=> Acetyl-CoA + CO2 (R00233, EC 4.1.1.9). Catalysed by malonyl-CoA decarboxylase: V8F66_18185.
* (S)-Methylmalonate semialdehyde => Propanoyl-CoA. (S)-Methylmalonate semialdehyde + CoA + NAD+ <=> Propanoyl-CoA + CO2 + NADH + H+ (R00935, EC 1.2.1.27). Catalysed by malonate-semialdehyde dehydrogenase (acetylating) / methylmalonate-semialdehyde dehydrogenase: V8F66_14625, V8F66_14965, V8F66_18535.
* Succinate <=> Succinyl-CoA. ATP + Succinate + CoA <=> ADP + Orthophosphate + Succinyl-CoA (R00405, EC 6.2.1.5). Catalysed by succinyl-CoA synthetase alpha subunit: sucD (V8F66_05890); succinyl-CoA synthetase beta subunit: sucC (V8F66_05885).
* Glycerone phosphate => Methylglyoxal. Glycerone phosphate <=> Methylglyoxal + Orthophosphate (R01016, EC 4.2.3.3). Catalysed by methylglyoxal synthase: V8F66_12760.
* (S)-Lactate <=> Lactoyl-CoA. Lactoyl-CoA + Propanoate <=> (S)-Lactate + Propanoyl-CoA (R01449, EC 2.8.3.1). Catalysed by propionate CoA-transferase: V8F66_21185.

This pathway is Propanoate metabolism - Vreelandella sp. SM1641.
KEGG pathway vrs00640
Class: Metabolism > Carbohydrate metabolism

## Modules complete in this genome
* Methylcitrate cycle (M00982)
